Type IV secretion system in Fastidiosipila sanguinis CCUG 47711

Genome GCF_002998295.1 (Clostridia); 2 of 18 orthologous groups present.

- VirB4, Type IV secretion system ATPase VirB4 (COG3451): C5Q98_RS04000 (WP_106012412.1, 807 aa)
- TraF, Type IV secretion/DNA transfer system protease TraF (COG4959): C5Q98_RS00485 (WP_106011785.1, 321 aa)
Not found in this genome: VirB1 (COG6031), VirB2 (COG3838), VirB3 (COG3702), VirB5 (COG6032), VirB6 (COG3704), VirB7 (COG6033), VirB8 (COG3736), VirB9 (COG3504), VirB10 (COG2948), VirB11 (COG0630), VirD2 (COG3843), VirD4 (COG3505), VirJ (COG3946), TrbD (COG5268), TrbF (COG3701), TrbL (COG3846)
